EMBL GEMs Microbacterium resistens NBRC 103078: Central Metabolism
Organism: Microbacterium resistens NBRC 103078
3 reactions and 4 genes.
The model file names no subsystems; reactions are grouped by the subsystem or pathway that their identifiers have in BiGG, VMH, KEGG or MetaCyc, so a group may be only a fragment of its pathway.

1. Isobutyryl-CoA mutase, EC 5.4.99.13
   Butanoyl-CoA ⇌ Isobutyryl-CoA  (cytosol)

2. Inositol 2-dehydrogenase, EC 1.1.1.18
   Myo-Inositol + NAD+ → H+ + NADH + 2-Inosose  (cytosol)
   Genes: WP_067248077.1 or WP_067250050.1

3. 3-oxoacid CoA-transferase (Succinyl-CoA: acetoacetate), EC 2.8.3.5
   Acetoacetate + Succinyl-CoA → Acetoacetyl-CoA + Succinate  (cytosol)
   Genes: WP_067243549.1 and WP_067243556.1